Organism: Phaseolus vulgaris
Source: PlantRegMap
Method: promoter motif matches that lie in conserved elements or pass the FunTFBS conservation filter

Targets with a functional binding site (FunTFBS) (9):
Phvul.001G111300, Phvul.001G147200, Phvul.002G150400, Phvul.002G199200, Phvul.003G272600, Phvul.007G001600, Phvul.007G098400, Phvul.008G170700, Phvul.009G120600

Targets with a motif in a conserved element (34):
Phvul.008G136600, Phvul.002G008600, Phvul.010G128600, Phvul.002G332400, Phvul.002G316100, Phvul.006G140400, Phvul.007G125000, Phvul.006G105400, Phvul.006G058800, Phvul.011G184400, Phvul.003G281800, Phvul.009G036500, Phvul.004G157300, Phvul.008G204800, Phvul.011G005300, Phvul.003G232000, Phvul.007G060200, Phvul.003G231000, Phvul.007G021700, Phvul.003G054900, Phvul.005G095100, Phvul.007G114700, Phvul.010G140200, Phvul.005G156400, Phvul.008G050000,
Phvul.006G147500, Phvul.009G262700, Phvul.011G043900, Phvul.010G034500, Phvul.002G211300, Phvul.006G203500, Phvul.008G140700, Phvul.011G130300, Phvul.008G135900

Regulon: Phvul.004G017500 targets
